MapMan bin: Lipid metabolism > lipid degradation > fatty acid degradation > auxiliary degradation activities > dodecenoyl-CoA isomerase
Species: Trifolium pratense
Database: MapMan bin assignment (PLAZA 5.0)
Identifier: 5.7.3.5.1
Parent bin: Lipid metabolism > lipid degradation > fatty acid degradation > auxiliary degradation activities

Genes assigned to this bin (2):
- TPR.G15482
- TPR.G29043
